Triacylglycerol biosynthesis in Pisolithus microcarpus 441

Class: Glycerolipid metabolism. Proteins placed by automatic annotation (unreviewed entries).

Member: diacylglycerol O-acyltransferase (EC 2.3.1.20). Genes: PISMIDRAFT_430466 (A0A0C9Z3Y8)
  an acyl-CoA + a 1,2-diacyl-sn-glycerol = a triacyl-sn-glycerol + CoA [RHEA:10868]
